Glyoxylate Metabolism in Lysinimicrobium rhizosphaerae NBRC 109397
Subsystem of EMBL GEMs Lysinimicrobium rhizosphaerae NBRC 109397, a genome-scale metabolic model of Lysinimicrobium rhizosphaerae NBRC 109397. It holds 4 reactions and 3 genes.
The model file names no subsystems; reactions are grouped by the subsystem or pathway that their identifiers have in BiGG, VMH, KEGG or MetaCyc, so a group may be only a fragment of its pathway.

1. Glyoxalate carboligase, EC 4.1.1.47
   2 Glyoxylate + H+ => 2-Hydroxy-3-oxopropanoate + CO2  (cytosol)

2. Glycerate kinase, EC 2.7.1.31
   ATP + (R)-Glycerate => 3-Phospho-D-glycerate + ADP + H+  (cytosol)
   Genes: WP_062313499.1

3. Glycolate dehydrogenase (NAD), EC 1.1.1.79
   Glyoxylate + H+ + NADH => Glycolate + NAD+  (cytosol)
   Genes: WP_062312732.1 or WP_084830061.1

4. Glycolate dehydrogenase (NADP), EC 1.1.1.79
   Glyoxylate + H+ + NADPH => Glycolate + NADP+  (cytosol)
   Genes: WP_084830061.1